MapMan bin: Cell cycle > interphase > DNA replication > elongation > DNA-tracking platform > PCNA sliding clamp loader complex > RFC5 component
Species: Galdieria sulphuraria
Database: MapMan bin assignment (Mercator4 X4, Ensembl Plants 39)
Identifier: 13.2.2.3.4.2.5
Parent bin: Cell cycle > interphase > DNA replication > elongation > DNA-tracking platform > PCNA sliding clamp loader complex

Genes assigned to this bin (2):
- Gasu_09300 (replication factor C subunit)
- Gasu_59480 (replication factor C subunit 3/5)
